Pathway: Mismatch repair - Myxococcus xanthus
KEGG pathway mxa03430
Organism: Myxococcus xanthus (Prokaryotes > Bacteria > Myxococcota > Myxococcus)
Derived from the reference map by orthology, which does not show that the pathway is active here.
Class: Genetic Information Processing > Replication and repair

DNA mismatch repair (MMR) is a highly conserved biological pathway that plays a key role in maintaining genomic stability. MMR corrects DNA mismatches generated during DNA replication, thereby preventing mutations from becoming permanent in dividing cells. MMR also suppresses homologous recombination and was recently shown to play a role in DNA damage signaling. Defects in MMR are associated with genome-wide instability, predisposition to certain types of cancer including HNPCC, resistance to certain chemotherapeutic agents, and abnormalities in meiosis and sterility in mammalian systems. The Escherichia coli MMR pathway has been extensively studied and is well characterized. In E. coli, the mismatch-activated MutS-MutL-ATP complex licenses MutH to incise the nearest unmethylated GATC sequence. UvrD and an exonuclease generate a gap. This gap is filled by pol III and DNA ligase. The GATC sites are then methylated by Dam. Several human MMR proteins have been identified based on their homology to E. coli MMR proteins. These include human homologs of MutS and MutL. Although E. coli MutS and MutL proteins are homodimers, human MutS and MutL homologs are heterodimers. The role of hemimethylated dGATC sites as a signal for strand discrimination is not conserved from E. coli to human. Human MMR is presumed to be nick-directed in vivo, and is thought to discriminate daughter and template strands using a strand-specific nick.

## Genes
- mutS (MXAN_3897): DNA mismatch repair protein MutS [K03555]
- MXAN_4190: MutS2 family protein [K07456]
- mutL (MXAN_4026): DNA mismatch repair protein MutL [K03572]
- MXAN_1992: ATP-dependent DNA helicase, UvrD/REP family [K03657; EC 5.6.2.4]
- pcrA (MXAN_1516): ATP-dependent DNA helicase PcrA [K03657; EC 5.6.2.4]
- MXAN_3472: ATP-dependent DNA helicase, UvrD/REP family [K03657; EC 5.6.2.4]
- MXAN_5482: putative helicase [K03657; EC 5.6.2.4]
- xseA (MXAN_4647): exodeoxyribonuclease VII, large subunit [K03601; EC 3.1.11.6]
- xseB (MXAN_4646): exodeoxyribonuclease VII, small subunit [K03602; EC 3.1.11.6]
- recJ (MXAN_4688): single-stranded-DNA-specific exonuclease RecJ [K07462; EC 3.1.-.-]
- ssb (MXAN_1071): single-strand binding protein [K03111]
- dnaE (MXAN_5844): DNA polymerase III, alpha subunit [K02337; EC 2.7.7.7]
- dnaN (MXAN_0236): DNA polymerase III, beta subunit [K02338; EC 2.7.7.7]
- MXAN_1933: DNA polymerase III, gamma and tau subunits, truncated [K02343; EC 2.7.7.7]
- holA (MXAN_2801): DNA polymerase III, delta subunit [K02340; EC 2.7.7.7]
- holB (MXAN_2800): DNA polymerase III, delta' subunit [K02341; EC 2.7.7.7]
- MXAN_1876: exonuclease [K02342; EC 2.7.7.7]
- ligA (MXAN_5637): DNA ligase, NAD-dependent [K01972; EC 6.5.1.2]
- MXAN_1864: N6 adenine-specific DNA methyltransferase [K06223; EC 2.1.1.72]
